Glycerophospholipid metabolism in Cohnella thailandensis

Class: Membrane lipid metabolism. Proteins placed by automatic annotation (unreviewed entries).

Member: glycerol-3-phosphate dehydrogenase [NAD(P)(+)] (EC 1.1.1.94); glycerol-3-phosphate dehydrogenase (NAD(+)) (EC 1.1.1.8). Genes: gpsA (H7B67_14905, A0A841SYV1)
  sn-glycerol 3-phosphate + NAD(+) = dihydroxyacetone phosphate + NADH + H(+) [RHEA:11092]
  sn-glycerol 3-phosphate + NADP(+) = dihydroxyacetone phosphate + NADPH + H(+) [RHEA:11096]
Member: heptaprenylglyceryl phosphate synthase (EC 2.5.1.n9). Genes: pcrB (H7B67_00020, A0A841SSA8)
  sn-glycerol 1-phosphate + all-trans-heptaprenyl diphosphate = 3-heptaprenyl-sn-glycero-1-phosphate + diphosphate [RHEA:33495]
